AGORA2 Lysinibacillus sphaericus OT4b25: Tryptophan metabolism
Organism: Lysinibacillus sphaericus OT4b25
9 reactions and 11 genes.
Reactions are grouped by the subsystem they have in other AGORA2 strains.

1. Acetyl Coenzyme A C-Acetyltransferase (ACACT1r), EC 2.3.1.9
   2 Acetyl-CoA <-> Acetoacetyl-CoA + CoA  (cytoplasm)
   Genes: Lysinibacillus_sphaericus_OT4b25__.RAST.CDS.152 or Lysinibacillus_sphaericus_OT4b25__.RAST.CDS.4160 or Lysinibacillus_sphaericus_OT4b25__.RAST.CDS.1495 or Lysinibacillus_sphaericus_OT4b25__.RAST.CDS.3904 or Lysinibacillus_sphaericus_OT4b25__.RAST.CDS.4160 or Lysinibacillus_sphaericus_OT4b25__.RAST.CDS.1495 or Lysinibacillus_sphaericus_OT4b25__.RAST.CDS.3904

2. anthranilate synthase (ANS), EC 4.1.3.27
   chorismate + L-glutamine -> anthranilate + L-glutamate + H+ + Pyruvate  (cytoplasm)
   Genes: unknown gene and (Lysinibacillus_sphaericus_OT4b25__.RAST.CDS.2238 or Lysinibacillus_sphaericus_OT4b25__.RAST.CDS.1951)

3. anthranilate phosphoribosyltransferase (ANPRT), EC 2.4.2.18
   anthranilate + 5-Phospho-alpha-D-ribose 1-diphosphate -> Diphosphate + N-(5-Phospho-D-ribosyl)anthranilate  (cytoplasm)
   Genes: Lysinibacillus_sphaericus_OT4b25__.RAST.CDS.1952

4. phosphoribosylanthranilate isomerase (PRAI), EC 5.3.1.24
   N-(5-Phospho-D-ribosyl)anthranilate <-> 1-(2-Carboxyphenylamino)-1-deoxy-D-ribulose 5-phosphate  (cytoplasm)
   Genes: Lysinibacillus_sphaericus_OT4b25__.RAST.CDS.1954

5. indole-3-glycerol-phosphate synthase (IGPS), EC 4.1.1.48
   1-(2-Carboxyphenylamino)-1-deoxy-D-ribulose 5-phosphate + H+ -> C-(3-Indolyl)-glycerol 3-phosphate + CO2 + H2O  (cytoplasm)
   Genes: Lysinibacillus_sphaericus_OT4b25__.RAST.CDS.1953

6. tryptophan synthase (indoleglycerol phosphate) (TRPS1), EC 4.2.1.20
   C-(3-Indolyl)-glycerol 3-phosphate + L-serine -> Glyceraldehyde 3-phosphate + H2O + L-tryptophan  (cytoplasm)
   Genes: Lysinibacillus_sphaericus_OT4b25__.RAST.CDS.1956 and Lysinibacillus_sphaericus_OT4b25__.RAST.CDS.1955

7. (1S,2R)-1-C-(indol-3-yl)glycerol 3-phosphate (TRPS3r), EC 4.2.1.20
   C-(3-Indolyl)-glycerol 3-phosphate <-> Glyceraldehyde 3-phosphate + Indole  (cytoplasm)
   Genes: Lysinibacillus_sphaericus_OT4b25__.RAST.CDS.1956 and Lysinibacillus_sphaericus_OT4b25__.RAST.CDS.1955

8. tryptophan synthase (indole) (TRPS2), EC 4.2.1.122, 4.2.1.20
   Indole + L-serine -> H2O + L-tryptophan  (cytoplasm)
   Genes: Lysinibacillus_sphaericus_OT4b25__.RAST.CDS.1956 and Lysinibacillus_sphaericus_OT4b25__.RAST.CDS.1955

9. anthranilate synthase 2 (ANS2), EC 4.1.3.27
   chorismate + Ammonium -> anthranilate + H2O + H+ + Pyruvate  (cytoplasm)
   Genes: unknown gene and (Lysinibacillus_sphaericus_OT4b25__.RAST.CDS.1951 or Lysinibacillus_sphaericus_OT4b25__.RAST.CDS.2238)

Genes: Lysinibacillus_sphaericus_OT4b25__.RAST.CDS.152, Lysinibacillus_sphaericus_OT4b25__.RAST.CDS.4160, Lysinibacillus_sphaericus_OT4b25__.RAST.CDS.1495, Lysinibacillus_sphaericus_OT4b25__.RAST.CDS.3904, Lysinibacillus_sphaericus_OT4b25__.RAST.CDS.1952, Lysinibacillus_sphaericus_OT4b25__.RAST.CDS.2238, Lysinibacillus_sphaericus_OT4b25__.RAST.CDS.1951, Lysinibacillus_sphaericus_OT4b25__.RAST.CDS.1953, Lysinibacillus_sphaericus_OT4b25__.RAST.CDS.1954, Lysinibacillus_sphaericus_OT4b25__.RAST.CDS.1956, Lysinibacillus_sphaericus_OT4b25__.RAST.CDS.1955